# Phenylalanine metabolism - Kushneria konosiri
KEGG pathway kus00360
Organism: Kushneria konosiri (Prokaryotes > Bacteria > other Gammaproteobacteria > Kushneria)
The steps and any description are KEGG's general ones. This genome's genes are matched to them by orthology.
Class: Metabolism > Amino acid metabolism

## Reactions
- trans-Cinnamate => cis-3-(3-Carboxyethenyl)-3,5-cyclohexadiene-1,2-diol. trans-Cinnamate + Oxygen + NADH + H+ <=> cis-3-(3-Carboxyethenyl)-3,5-cyclohexadiene-1,2-diol + NAD+ (R06783, EC 1.14.12.19). Catalysed by 3-phenylpropionate/trans-cinnamate dioxygenase ferredoxin reductase component: B9G99_02435.
- (3S)-3-Hydroxyadipyl-CoA => 3-Oxoadipyl-CoA. (3S)-3-Hydroxyadipyl-CoA + NAD+ <=> 3-Oxoadipyl-CoA + NADH + H+ (R06941, EC 1.1.1.157). Catalysed by 3-hydroxybutyryl-CoA dehydrogenase: B9G99_06665.
- Phenylpropanoate => cis-3-(Carboxy-ethyl)-3,5-cyclo-hexadiene-1,2-diol. Phenylpropanoate + Oxygen + NADH + H+ <=> cis-3-(Carboxy-ethyl)-3,5-cyclo-hexadiene-1,2-diol + NAD+ (R06782, EC 1.14.12.19). Catalysed by 3-phenylpropionate/trans-cinnamate dioxygenase ferredoxin reductase component: B9G99_02435.
- Phenylpyruvate <=> L-Phenylalanine. L-Phenylalanine + 2-Oxoglutarate <=> Phenylpyruvate + L-Glutamate (R00694, EC 2.6.1.1, 2.6.1.9). Catalysed by aspartate aminotransferase: B9G99_06645; aspartate aminotransferase: B9G99_13415; histidinol-phosphate aminotransferase: B9G99_07315, B9G99_04170.
- D-Phenylalanine <=> Phenylpyruvate. D-Phenylalanine + 2-Oxoglutarate <=> Phenylpyruvate + D-Glutamate (R01582, EC 2.6.1.21). Catalysed by D-alanine transaminase: B9G99_09510.
- 2-Phenylacetamide => Phenylacetic acid. 2-Phenylacetamide + H2O <=> Phenylacetic acid + Ammonia (R02540, EC 3.5.1.4). Catalysed by amidase: B9G99_09290, B9G99_07720.
- L-Phenylalanine => N-Acetyl-L-phenylalanine. Acetyl-CoA + L-Phenylalanine <=> CoA + N-Acetyl-L-phenylalanine (R00693, EC 2.3.1.53). Catalysed by L-phenylalanine/L-methionine N-acetyltransferase: B9G99_13340.
- L-Phenylalanine => 2-Phenylacetamide. L-Phenylalanine + Oxygen <=> 2-Phenylacetamide + CO2 (R00698, EC 1.11.1.21). Catalysed by catalase-peroxidase: B9G99_08850.
